One subsystem of AGORA2 Paeniclostridium sordellii SSCC32135, a genome-scale metabolic model of Paeniclostridium sordellii SSCC32135, version 2.01: 22 reactions and 16 genes.
Reactions are grouped by the subsystem they have in other AGORA2 strains.

- 2 ATP + L-glutamine + Water + Bicarbonate => 2 ADP + Carbamoyl phosphate + L-glutamate + 2 proton + hydrogenphosphate in the cytoplasm. Carbamoyl-Phosphate Synthase (Glutamine-Hydrolysing) (EC 6.3.5.5), encoded by Paeniclostridium_sordellii_SSCC32135__.RAST.CDS.3129 and Paeniclostridium_sordellii_SSCC32135__.RAST.CDS.3128. Rhea 18636; KEGG R00575; MetaNetX MNXR96485.
- L-aspartate + Carbamoyl phosphate => N-Carbamoyl-L-aspartate + proton + hydrogenphosphate in the cytoplasm. aspartate carbamoyltransferase (EC 2.1.3.2), encoded by Paeniclostridium_sordellii_SSCC32135__.RAST.CDS.3001. Rhea 20016; KEGG R01397; MetaNetX MNXR96080.
- (S)-dihydroorotate + Water <=> N-Carbamoyl-L-aspartate + proton in the cytoplasm. Dihydroorotase (EC 3.5.2.3), encoded by Paeniclostridium_sordellii_SSCC32135__.RAST.CDS.3000. Rhea 24299; KEGG R01993; MetaNetX MNXR97428.
- (S)-dihydroorotate + Ubiquinone-8 => Orotate + Ubiquinol-8 in the cytoplasm. dihydoorotic acid dehydrogenase (quinone8) (EC 1.3.5.2), encoded by Paeniclostridium_sordellii_SSCC32135__.RAST.CDS.2999 and Paeniclostridium_sordellii_SSCC32135__.RAST.CDS.2998. MetaNetX MNXR68704.
- Orotate + 5-Phospho-alpha-D-ribose 1-diphosphate => Orotidine 5-phosphate + Diphosphate in the cytoplasm. Orotidine-5-phosphate pyrophosphate phosphoribosyltransferase (EC 2.4.2.10), encoded by Paeniclostridium_sordellii_SSCC32135__.RAST.CDS.2997. MetaNetX MNXR69599.
- proton + Orotidine 5-phosphate => Carbon dioxide + UMP in the cytoplasm. Orotidine-5-Phosphate Decarboxylase (EC 4.1.1.23), encoded by Paeniclostridium_sordellii_SSCC32135__.RAST.CDS.3127. Rhea 11599; KEGG R00965; MetaNetX MNXR102190.
- (S)-dihydroorotate + Menaquinone 8 => Menaquinol 8 + Orotate in the cytoplasm. dihydroorotic acid (menaquinone-8) (EC 1.3.5.2), encoded by Paeniclostridium_sordellii_SSCC32135__.RAST.CDS.2998 and Paeniclostridium_sordellii_SSCC32135__.RAST.CDS.2999. MetaNetX MNXR26702.
- ATP + Uridine => ADP + proton + UMP in the cytoplasm. Uridine Kinase (ATP:Uridine) (EC 2.7.1.213, 2.7.1.48), encoded by Paeniclostridium_sordellii_SSCC32135__.RAST.CDS.1716 or Paeniclostridium_sordellii_SSCC32135__.RAST.CDS.2887. KEGG R00964; MetaNetX MNXR105162.
- Cytidine + dCTP => CMP + dCDP + proton in the cytoplasm. cytidine kinase (dCTP:Cytidine) (EC 2.7.1.48), encoded by Paeniclostridium_sordellii_SSCC32135__.RAST.CDS.1716. MetaNetX MNXR73903.
- Cytidine + dUTP => CMP + dUDP + proton in the cytoplasm. cytidine kinase (dUTP:Cytidine) (EC 2.7.1.48), encoded by Paeniclostridium_sordellii_SSCC32135__.RAST.CDS.1716. MetaNetX MNXR73904.
- Cytidine + dATP => CMP + dADP + proton in the cytoplasm. cytidine kinase (dATP:Cytidine) (EC 2.7.1.48), encoded by Paeniclostridium_sordellii_SSCC32135__.RAST.CDS.1716. MetaNetX MNXR59265.
- Cytidine + dGTP => CMP + dGDP + proton in the cytoplasm. cytidine kinase (dGTP:Cytidine) (EC 2.7.1.48), encoded by Paeniclostridium_sordellii_SSCC32135__.RAST.CDS.1716. MetaNetX MNXR73843.
- Cytidine + dTTP => CMP + dTDP + proton in the cytoplasm. cytidine kinase (dTTP:Cytidine) (EC 2.7.1.48), encoded by Paeniclostridium_sordellii_SSCC32135__.RAST.CDS.1716. MetaNetX MNXR73844.
- GTP + Uridine => GDP + proton + UMP in the cytoplasm. uridine kinase (GTP:Uridine) (EC 2.7.1.48), encoded by Paeniclostridium_sordellii_SSCC32135__.RAST.CDS.1716 or Paeniclostridium_sordellii_SSCC32135__.RAST.CDS.2887. KEGG R00968; MetaNetX MNXR105163.
- ITP(3-) + Uridine => proton + IDP(3-) + UMP in the cytoplasm. uridine kinase (ITP:Uridine) (EC 2.7.1.48), encoded by Paeniclostridium_sordellii_SSCC32135__.RAST.CDS.1716 or Paeniclostridium_sordellii_SSCC32135__.RAST.CDS.2887. KEGG R00970; MetaNetX MNXR105164.
- Uridine + UTP => proton + UDP + UMP in the cytoplasm. uridine kinase (UTP:Uridine) (EC 2.7.1.48), encoded by Paeniclostridium_sordellii_SSCC32135__.RAST.CDS.1716. MetaNetX MNXR73712.
- dCTP + Uridine => dCDP + proton + UMP in the cytoplasm. uridine kinase (dCTP:Uridine) (EC 2.7.1.48), encoded by Paeniclostridium_sordellii_SSCC32135__.RAST.CDS.1716. MetaNetX MNXR73895.
- dUTP + Uridine => dUDP + proton + UMP in the cytoplasm. uridine kinase (dUTP:Uridine) (EC 2.7.1.48), encoded by Paeniclostridium_sordellii_SSCC32135__.RAST.CDS.1716. MetaNetX MNXR73896.
- dATP + Uridine => dADP + proton + UMP in the cytoplasm. uridine kinase (dATP:Uridine) (EC 2.7.1.48), encoded by Paeniclostridium_sordellii_SSCC32135__.RAST.CDS.1716. MetaNetX MNXR59266.
- dGTP + Uridine => dGDP + proton + UMP in the cytoplasm. uridine kinase (dGTP:Uridine) (EC 2.7.1.48), encoded by Paeniclostridium_sordellii_SSCC32135__.RAST.CDS.1716. MetaNetX MNXR73814.
- dTTP + Uridine => dTDP + proton + UMP in the cytoplasm. uridine kinase (dTTP:Uridine) (EC 2.7.1.48), encoded by Paeniclostridium_sordellii_SSCC32135__.RAST.CDS.1716. MetaNetX MNXR73845.
- alpha-D-Ribose 5-phosphate + uracil <=> Water + Pseudouridine 5-phosphate in the cytoplasm. yUMP synthetase (EC 4.2.1.70), encoded by ((Paeniclostridium_sordellii_SSCC32135__.RAST.CDS.2152 or Paeniclostridium_sordellii_SSCC32135__.RAST.CDS.4) and Paeniclostridium_sordellii_SSCC32135__.RAST.CDS.365) or unknown genes and Paeniclostridium_sordellii_SSCC32135__.RAST.CDS.2430 and unknown gene and Paeniclostridium_sordellii_SSCC32135__.RAST.CDS.1638 and Paeniclostridium_sordellii_SSCC32135__.RAST.CDS.2907). MetaNetX MNXR70083.

Genes: Paeniclostridium_sordellii_SSCC32135__.RAST.CDS.3001, Paeniclostridium_sordellii_SSCC32135__.RAST.CDS.3129, Paeniclostridium_sordellii_SSCC32135__.RAST.CDS.3128, Paeniclostridium_sordellii_SSCC32135__.RAST.CDS.2999, Paeniclostridium_sordellii_SSCC32135__.RAST.CDS.2998, Paeniclostridium_sordellii_SSCC32135__.RAST.CDS.3000, Paeniclostridium_sordellii_SSCC32135__.RAST.CDS.3127, Paeniclostridium_sordellii_SSCC32135__.RAST.CDS.2997, Paeniclostridium_sordellii_SSCC32135__.RAST.CDS.1716, Paeniclostridium_sordellii_SSCC32135__.RAST.CDS.2887, Paeniclostridium_sordellii_SSCC32135__.RAST.CDS.2152, Paeniclostridium_sordellii_SSCC32135__.RAST.CDS.4, Paeniclostridium_sordellii_SSCC32135__.RAST.CDS.365, Paeniclostridium_sordellii_SSCC32135__.RAST.CDS.2430, Paeniclostridium_sordellii_SSCC32135__.RAST.CDS.1638, Paeniclostridium_sordellii_SSCC32135__.RAST.CDS.2907

Subsystem: Pyrimidine synthesis